Organism: Amborella trichopoda
Source: MapMan bin assignment (PLAZA 5.0)

Genes assigned to this bin (1):
- ATR0661G361

MapMan bin: Cellular respiration > oxidative phosphorylation > NADH dehydrogenase complex > non-core modules > beta subcomplex > component NDUFB2
Identifier: 2.4.1.4.2.2
Parent bin: Cellular respiration > oxidative phosphorylation > NADH dehydrogenase complex > non-core modules > beta subcomplex
